A KEGG organism pathway
Organism: Liberibacter crescens (Prokaryotes > Bacteria > Alphaproteobacteria > Liberibacter)
The steps and any description are KEGG's general ones. This genome's genes are matched to them by orthology.

[Reactions]
beta-Alanine => Pantothenate. ATP + (R)-Pantoate + beta-Alanine <=> AMP + Diphosphate + Pantothenate (R02473, EC 6.3.2.1). Catalysed by pantoate--beta-alanine ligase: B488_03990.
L-Aspartate => beta-Alanine. L-Aspartate <=> beta-Alanine + CO2 (R00489, EC 4.1.1.11). Catalysed by aspartate 1-decarboxylase: B488_04000.
3-Aminopropanal => beta-Alanine. 3-Aminopropanal + NAD+ + H2O <=> beta-Alanine + NADH + H+ (R00904, EC 1.2.1.3). Catalysed by aldehyde dehydrogenase (NAD+): B488_08390.
4-Aminobutyraldehyde => 4-Aminobutanoate. 4-Aminobutyraldehyde + NAD+ + H2O <=> 4-Aminobutanoate + NADH + H+ (R02549, EC 1.2.1.3). Catalysed by aldehyde dehydrogenase (NAD+): B488_08390.

Name of this pathway: beta-Alanine metabolism - Liberibacter crescens
KEGG pathway lcc00410
Class: Metabolism > Metabolism of other amino acids
